Pathway: Pyrimidine metabolism - Agrilutibacter solisilvae
KEGG pathway lsf00240
Organism: Agrilutibacter solisilvae (Prokaryotes > Bacteria > other Gammaproteobacteria > Agrilutibacter)
Genes are placed on KEGG's reference pathway by orthology. The organism may not use every step.
Only part of this genome's gene assignments is listed here.
Class: Metabolism > Nucleotide metabolism

Pyrimidine deoxyribonucleotide biosynthesis, UDP => dTTP (module M00938, partly present):
(1) UDP => dUDP. Reaction R02018.
(2) dUDP <=> dUTP. ATP + dUDP <=> ADP + dUTP (R02331, EC 2.7.4.6). Catalysed by nucleoside-diphosphate kinase: ndk (I8J32_013435).
(3) dUTP => dUMP. dUTP + H2O <=> dUMP + Diphosphate (R02100, EC 3.6.1.23). Catalysed by dUTP diphosphatase: dut (I8J32_003695).
(4) dUMP => dTMP. Reaction R02101 or R06613.
(5) dTMP => dTDP. ATP + dTMP <=> ADP + dTDP (R02094, EC 2.7.4.9). Catalysed by dTMP kinase: I8J32_016450.
(6) dTDP <=> dTTP. ATP + dTDP <=> ADP + dTTP (R02093, EC 2.7.4.6). Catalysed by nucleoside-diphosphate kinase: ndk.

Further reactions:
L-Glutamine => Carbamoyl phosphate. 2 ATP + L-Glutamine + HCO3- + H2O <=> 2 ADP + Orthophosphate + L-Glutamate + Carbamoyl phosphate (R00575, EC 6.3.5.5). Catalysed by carbamoyl-phosphate synthase small subunit: carA (I8J32_012360).
Orotate + 5-Phospho-alpha-D-ribose 1-diphosphate <=> Orotidine 5'-phosphate. Orotidine 5'-phosphate + Diphosphate <=> Orotate + 5-Phospho-alpha-D-ribose 1-diphosphate (R01870, EC 2.4.2.10). Catalysed by orotate phosphoribosyltransferase: pyrE (I8J32_003680).
Orotidine 5'-phosphate => UMP. Orotidine 5'-phosphate <=> UMP + CO2 (R00965, EC 4.1.1.23). Catalysed by orotidine-5'-phosphate decarboxylase: pyrF (I8J32_001175).
UDP <=> UTP. ATP + UDP <=> ADP + UTP (R00156, EC 2.7.4.6). Catalysed by nucleoside-diphosphate kinase: ndk.
CTP <=> CDP. ATP + CDP <=> ADP + CTP (R00570, EC 2.7.4.6). Catalysed by nucleoside-diphosphate kinase: ndk.
Uracil => UMP. UMP + Diphosphate <=> Uracil + 5-Phospho-alpha-D-ribose 1-diphosphate (R00966, EC 2.4.2.9). Catalysed by uracil phosphoribosyltransferase: upp (I8J32_010260).
UMP => Uridine. UMP + H2O <=> Uridine + Orthophosphate (R00963, EC 3.1.3.5). Catalysed by 5'/3'-nucleotidase: surE (I8J32_009480).
dUMP => dUDP. ATP + dUMP <=> ADP + dUDP (R02098, EC 2.7.4.9). Catalysed by dTMP kinase: I8J32_016450.
dUMP => Deoxyuridine. dUMP + H2O <=> Deoxyuridine + Orthophosphate (R02102, EC 3.1.3.5). Catalysed by 5'/3'-nucleotidase: surE.
dTMP => Thymidine. dTMP + H2O <=> Thymidine + Orthophosphate (R01569, EC 3.1.3.5). Catalysed by 5'/3'-nucleotidase: surE.
dTTP => dTMP. dTTP + H2O <=> dTMP + Diphosphate (R11323, EC 3.6.1.9, 3.6.1.-). Catalysed by nucleoside triphosphate diphosphatase: mazG (I8J32_000485); nucleoside triphosphate pyrophosphatase: maf (I8J32_010490).
UTP => UMP. UTP + H2O <=> UMP + Diphosphate (R00662, EC 3.6.1.9, 3.6.1.-). Catalysed by nucleoside triphosphate diphosphatase: mazG; nucleoside triphosphate pyrophosphatase: maf.
CTP => CMP. CTP + H2O <=> CMP + Diphosphate (R00515, EC 3.6.1.9, 3.6.1.-). Catalysed by nucleoside triphosphate diphosphatase: mazG; nucleoside triphosphate pyrophosphatase: maf.
CMP => Cytidine. CMP + H2O <=> Cytidine + Orthophosphate (R00511, EC 3.1.3.5). Catalysed by 5'/3'-nucleotidase: surE.
dCDP <=> dCTP. ATP + dCDP <=> ADP + dCTP (R02326, EC 2.7.4.6). Catalysed by nucleoside-diphosphate kinase: ndk.
dCMP => Deoxycytidine. dCMP + H2O <=> Deoxycytidine + Orthophosphate (R01664, EC 3.1.3.5). Catalysed by 5'/3'-nucleotidase: surE.
2'-Deoxy-5-hydroxymethylcytidine-5'-diphosphate => 2'-Deoxy-5-hydroxymethylcytidine-5'-triphosphate. 2'-Deoxy-5-hydroxymethylcytidine-5'-diphosphate + ATP <=> 2'-Deoxy-5-hydroxymethylcytidine-5'-triphosphate + ADP (R00139, EC 2.7.4.6). Catalysed by nucleoside-diphosphate kinase: ndk.
3'-UMP => Uridine. 3'-UMP + H2O <=> Uridine + Orthophosphate (R01877, EC 3.1.3.6). Catalysed by 5'/3'-nucleotidase: surE.
3'-CMP => Cytidine. 3'-CMP + H2O <=> Cytidine + Orthophosphate (R02370, EC 3.1.3.6). Catalysed by 5'/3'-nucleotidase: surE.
